A KEGG organism pathway
Organism: Vibrio mimicus (Prokaryotes > Bacteria > other Gammaproteobacteria > Vibrio)
Derived from the reference map by orthology, which does not show that the pathway is active here.

## Interactions and regulation (reference wiring, genes placed by orthology)
  Key: -> activation, -| inhibition, => induced expression, =| repressed expression, --- binding, -+- dissociation, ..> indirect effect, -/- lost interaction, ... state change.
  AL543_01215 [cheA]/AL543_19635 [cheA] -> AL543_01220 [cheY] group (AL543_01220 [cheY], AL543_14725 [cheY], AL543_15935 [cheY], AL543_19645 [cheY]); AL543_01185 [cheB]/AL543_19630 [cheB]; AL543_00685 [cheV] group (AL543_00685 [cheV], AL543_17265 [cheV], AL543_19305 [cheV], AL543_20355 [cheV]) (phosphorylation)
  AL543_01185 [cheB]/AL543_19630 [cheB] -> AL543_00500 [mcp] group (AL543_00500 [mcp], AL543_00770 [mcp], AL543_01085 [mcp], AL543_01180 [mcp], AL543_01200 [mcp], AL543_01585 [mcp], AL543_01855 [mcp], AL543_01870 [mcp], AL543_03805 [mcp], AL543_04555 [mcp], AL543_04560 [mcp], AL543_05710 [mcp], AL543_06990 [mcp], AL543_10430 [mcp], AL543_11460 [mcp], AL543_15545 [mcp], AL543_15800 [mcp], AL543_15840 [mcp], AL543_15920 [mcp], AL543_16125 [mcp], AL543_16330 [mcp], AL543_16335 [mcp], AL543_16880 [mcp], AL543_16945 [mcp], AL543_18420 [mcp], AL543_18465 [mcp], AL543_18625 [mcp], AL543_20080 [mcp]); AL543_00850 [aer]/AL543_03825 [aer]/AL543_09100 [aer] (demethylation, inhibition)
  AL543_00850 [aer]/AL543_03825 [aer]/AL543_09100 [aer] -> the complex of AL543_01205 [cheW] group (AL543_01205 [cheW], AL543_01210 [cheW], AL543_19615 [cheW], AL543_19620 [cheW]) + AL543_01215 [cheA]/AL543_19635 [cheA]
  AL543_00500 [mcp] group -> the complex of AL543_01205 [cheW] group + AL543_01215 [cheA]/AL543_19635 [cheA]
  AL543_01220 [cheY] group ..> the complex of fliN + AL543_19925 [fliM] + AL543_19955 [fliG]
  AL543_01220 [cheY] group -+- AL543_14730 [cheC]
  AL543_14730 [cheC] --- AL543_01190 [cheD]
  AL543_01190 [cheD] -> AL543_00500 [mcp] group; AL543_00850 [aer]/AL543_03825 [aer]/AL543_09100 [aer]
  the complex of fliN + AL543_19925 [fliM] + AL543_19955 [fliG] ..> the complex of AL543_13580 [motA] + motB
  AL543_01195 [cheR]/AL543_20350 [cheR] -> AL543_00500 [mcp] group; AL543_00850 [aer]/AL543_03825 [aer]/AL543_09100 [aer] (methylation, inhibition)
  AL543_19640 [cheZ] -| AL543_01220 [cheY] group (dephosphorylation)
  AL543_10975 [cheX] -| AL543_01220 [cheY] group (dephosphorylation)
  fliN -| AL543_01220 [cheY] group (dephosphorylation)
  Maltose -> AL543_00630 [malE]
  D-Ribose -> AL543_02195 [rbsB]/AL543_02985 [rbsB]/AL543_08410 [rbsB]
  D-Galactose -> AL543_15985 [mglB]

## Genes
  AL543_00500: methyl-accepting chemotaxis protein [K03406]
  AL543_00770: methyl-accepting chemotaxis protein [K03406]
  AL543_01085: methyl-accepting chemotaxis protein [K03406]
  AL543_01180: chemotaxis protein [K03406]
  AL543_01200: methyl-accepting chemotaxis protein [K03406]
  AL543_01585: methyl-accepting chemotaxis protein [K03406]
  AL543_01855: methyl-accepting chemotaxis protein [K03406]
  AL543_01870: methyl-accepting chemotaxis protein [K03406]
  AL543_03805: methyl-accepting chemotaxis protein [K03406]
  AL543_04555: methyl-accepting chemotaxis protein [K03406]
  AL543_04560: methyl-accepting chemotaxis protein [K03406]
  AL543_05710: methyl-accepting chemotaxis protein [K03406]
  AL543_06990: methyl-accepting chemotaxis protein [K03406]
  AL543_10430: methyl-accepting chemotaxis protein [K03406]
  AL543_11460: methyl-accepting chemotaxis protein [K03406]
  AL543_15545: methyl-accepting chemotaxis protein [K03406]
  AL543_15800: methyl-accepting chemotaxis protein [K03406]
  AL543_15840: methyl-accepting chemotaxis protein [K03406]
  AL543_15920: methyl-accepting chemotaxis protein [K03406]
  AL543_16125: methyl-accepting chemotaxis protein [K03406]
  AL543_16330: methyl-accepting chemotaxis protein [K03406]
  AL543_16335: hypothetical protein [K03406]
  AL543_16880: methyl-accepting chemotaxis protein [K03406]
  AL543_16945: methyl-accepting chemotaxis protein [K03406]
  AL543_18420: methyl-accepting chemotaxis protein [K03406]
  AL543_18465: methyl-accepting chemotaxis protein [K03406]
  AL543_18625: methyl-accepting chemotaxis protein [K03406]
  AL543_20080: chemotaxis protein [K03406]
  AL543_00850: PAS domain S-box protein [K03776]
  AL543_03825: PAS domain S-box protein [K03776]
  AL543_09100: PAS domain S-box protein [K03776]
  AL543_00630: maltose/maltodextrin ABC transporter substrate-binding protein MalE [K10108]
  AL543_02195: ribose ABC transporter substrate-binding protein RbsB [K10439]
  AL543_02985: LacI family transcriptional regulator [K10439]
  AL543_08410: LacI family transcriptional regulator [K10439]
  AL543_15985: galactose/glucose ABC transporter substrate-binding protein MglB [K10540]
  AL543_01215: chemotaxis protein CheA [K03407; EC 2.7.13.3]
  AL543_19635: chemotaxis protein CheA [K03407; EC 2.7.13.3]
  AL543_01205: chemotaxis protein CheW [K03408]
  AL543_01210: chemotaxis protein CheW [K03408]
  AL543_19615: chemotaxis protein CheW [K03408]
  AL543_19620: chemotaxis protein CheW [K03408]
  AL543_01220: response regulator [K03413]
  AL543_14725: response regulator [K03413]
  AL543_15935: response regulator [K03413]
  AL543_19645: chemotaxis protein CheY [K03413]
  AL543_14730: chemotaxis protein CheC [K03410]
  AL543_19640: protein phosphatase CheZ [K03414]
  AL543_10975: chemotaxis protein CheX [K03409]
  AL543_01185: chemotaxis response regulator protein-glutamate methylesterase [K03412; EC 3.1.1.61, 3.5.1.44]
  AL543_19630: chemotaxis response regulator protein-glutamate methylesterase [K03412; EC 3.1.1.61, 3.5.1.44]
  AL543_00685: chemotaxis protein CheV [K03415]
  AL543_17265: chemotaxis protein CheV [K03415]
  AL543_19305: chemotaxis protein CheV [K03415]
  AL543_20355: chemotaxis protein CheV [K03415]
  AL543_01190: chemotaxis protein CheD [K03411; EC 3.5.1.44]
  AL543_01195: chemotaxis protein CheR [K00575; EC 2.1.1.80]
  AL543_20350: chemotaxis protein methyltransferase 1 [K00575; EC 2.1.1.80]
  AL543_19955: flagellar motor switch protein FliG [K02410]
  AL543_19925: flagellar motor switch protein FliM [K02416]
  fliN (AL543_19920): flagellar motor switch protein FliN [K02417]
  AL543_13580: flagellar motor protein PomA [K02556]
  motB (AL543_13585): flagellar motor protein MotB [K02557]

This pathway is Bacterial chemotaxis - Vibrio mimicus.
KEGG pathway vmi02030
Class: Cellular Processes > Cell motility
